BnaC03g11590D targets
Brassica napus, PlantRegMap

Method: promoter motif matches that lie in conserved elements or pass the FunTFBS conservation filter

Targets with a functional binding site (FunTFBS) (35):
BnaA01g01660D, BnaA08g00190D, BnaA01g31130D, BnaC08g47550D, BnaC03g19760D, BnaA05g01820D, BnaA07g38130D, BnaAnng39750D, BnaC08g22740D, BnaC03g14150D, BnaA04g22650D, BnaA03g59220D, BnaA02g32410D, BnaA01g17600D, BnaA09g54660D, BnaCnng01770D, BnaCnng24710D, BnaCnng33950D, BnaA03g10240D, BnaC07g00080D, BnaC01g18020D, BNAC08G22810D, BnaC04g15190D, BnaC02g30170D, BnaA07g14290D,
BnaC02g39670D, BnaC08g45790D, BnaC04g49370D, BnaA08g00950D, BnaA09g54670D, BnaC05g33840D, BnaA03g16830D, BNAC02G41120D, BnaA10g05290D, BnaA09g50990D
